MapMan bin: Amino acid metabolism > amino acid degradation > aromatic amino acids > aromatic amino acid decarboxylase
Species: Lotus japonicus
Database: MapMan bin assignment (MapMan store resource 543)
Identifier: 4.6.8.3
Parent bin: Amino acid metabolism > amino acid degradation > aromatic amino acids

Genes assigned to this bin (3):
- lotjagi3g1v0391700
- lotjagi1g1v0703100
- lotjagi6g1v0274400
